Glycine biosynthesis in Nonomuraea zeae

Class: Amino-acid biosynthesis. Proteins placed by automatic annotation (unreviewed entries).

Sub-pathway: glycine from L-serine
Step 1 of 1: glycine hydroxymethyltransferase (EC 2.1.2.1). Genes: glyA (ETD85_43330, A0A5S4G023), glyA (ETD85_03930, A0A5S4H0M6)
  (6R)-5,10-methylene-5,6,7,8-tetrahydrofolate + glycine + H2O = (6S)-5,6,7,8-tetrahydrofolate + L-serine [RHEA:15481]
